Organism: Nocardioides perillae. Proteins placed by automatic annotation (unreviewed entries).

Sub-pathway: IMP from hypoxanthine
Step 1 of 1: hypoxanthine phosphoribosyltransferase (EC 2.4.2.8). Genes: BJ989_000136 (A0A7Y9UKD3)
  GMP + diphosphate = guanine + 5-phospho-alpha-D-ribose 1-diphosphate [RHEA:25424]
  IMP + diphosphate = hypoxanthine + 5-phospho-alpha-D-ribose 1-diphosphate [RHEA:17973]

Pathway: IMP biosynthesis via salvage pathway (purine metabolism) in Nocardioides perillae.
